Propanoyl-CoA degradation in Bradyrhizobium lablabi

Class: Metabolic intermediate metabolism. Proteins placed by automatic annotation (unreviewed entries).

Sub-pathway: succinyl-CoA from propanoyl-CoA
Step 1 of 3: propionyl-CoA carboxylase (EC 6.4.1.3). Genes: CQ14_35215 (A0A0R3MGB6), SAMN05444159_6977 (A0A1M7DZC3)
  propanoyl-CoA + hydrogencarbonate + ATP = (S)-methylmalonyl-CoA + ADP + phosphate + H(+) [RHEA:23720]
